Acetyl-CoA biosynthesis in Paraburkholderia solisilvae

Class: Metabolic intermediate biosynthesis. Proteins placed by automatic annotation (unreviewed entries).

Sub-pathway: acetyl-CoA from acetate
Step 1 of 2: acetate kinase (EC 2.7.2.1). Genes: ackA (LMG29739_01328, A0A6J5DDR8)
  acetate + ATP = acetyl phosphate + ADP [RHEA:11352]
